Asparagine biosynthesis in Paludibaculum fermentans P105

Genome GCF_015277775.1 (Acidobacteriota); 1 of 2 orthologous groups present.

- AsnB, Asparagine synthetase B (glutamine-hydrolyzing) (COG0367; EC 6.3.5.4): IRI77_RS37160 (WP_194449965.1, 625 aa)
Not found in this genome: AsnA (COG2502)
